Glycerophospholipid metabolism in Kiloniella litopenaei

Class: Membrane lipid metabolism. Proteins placed by automatic annotation (unreviewed entries).

Member: glycerol-3-phosphate dehydrogenase [NAD(P)(+)] (EC 1.1.1.94); glycerol-3-phosphate dehydrogenase (NAD(+)) (EC 1.1.1.8). Genes: gpsA (WH95_16435, A0A0M2R727)
  sn-glycerol 3-phosphate + NAD(+) = dihydroxyacetone phosphate + NADH + H(+) [RHEA:11092]
  sn-glycerol 3-phosphate + NADP(+) = dihydroxyacetone phosphate + NADPH + H(+) [RHEA:11096]
